# Bacillus tropicus CK18

Carbohydrate-active enzymes of this genome, by CAZy family (locus or protein name [GenBank protein]).
Taxonomy ID: 2026188
Lineage: cellular organisms; Bacteria; Bacillati; Bacillota; Bacilli; Caryophanales; Bacillaceae; Bacillus; Bacillus cereus group
Glycoside Hydrolases (GH) in 30 proteins; GlycosylTransferases (GT) in 56 proteins; Polysaccharide Lyases (PL) in 1 proteins; Carbohydrate Esterases (CE) in 14 proteins; Auxiliary Activitys (AA) in 2 proteins; Carbohydrate-Binding Modules (CBM) in 16 proteins

GH4
  LIS81_25610 (CelF) [USK96814.1]
GH8
  LIS81_13035 [USK99421.1]
  LIS81_13050 [USK99424.1]
GH13
  LIS81_05950 [USK98110.1]
  LIS81_19775 (MalL) [USK95720.1]
  LIS81_02245 [USK97445.1]
  LIS81_03300 (TreC) [USK97633.1]
GH18
  LIS81_18275 [USK95430.1]
GH18+CBM2
  LIS81_02320 [USK97460.1]
GH18+CE4+GT2
  LIS81_16735 [USK99597.1]
GH23
  LIS81_27240 [USK99768.1]
  LIS81_08475 [USK98586.1]
GH25
  LIS81_28120 [USK99909.1]
  LIS81_13600 [USK94570.1]
GH73
  LIS81_02390 [USK97474.1]
  LIS81_09010 [USK98685.1]
GH78
  LIS81_10980 [USK99053.1]
GH101
  LIS81_09980 [USK98865.1]
GH112
  LIS81_09945 (GnpA) [USK98858.1]
GH113
  LIS81_15905 [USK94995.1]
GH126
  LIS81_25680 [USK96828.1]
GH170
  LIS81_04235 [USK97790.1]
  LIS81_04495 [USK97839.1]
  LIS81_04205 [USK97784.1]
GHnc
  LIS81_09765 [USK98823.1]
GT1
  LIS81_10395 [USK98946.1]
  LIS81_12860 [USK99388.1]
  LIS81_13555 [USK94562.1]
GT2
  LIS81_26710 [USK97030.1]
  LIS81_18125 [USK95403.1]
  LIS81_13015 [USK99418.1]
  LIS81_06185 [USK98156.1]
  LIS81_27985 (fragment) [USK99838.1]
  LIS81_18150 [USK95406.1]
  LIS81_11165 [USK99085.1]
  LIS81_25755 [USK96843.1]
  LIS81_27905 [USK99837.1]
  LIS81_25920 [USK96876.1]
  LIS81_26685 [USK97025.1]
  LIS81_20565 [USK95873.1]
  LIS81_27975 [USK99712.1]
  LIS81_06205 [USK98160.1]
GT2+GT2
  LIS81_02620 [USK99514.1]
  LIS81_02635 [USK97520.1]
  LIS81_09635 [USK98800.1]
GT4
  LIS81_25935 [USK96879.1]
  LIS81_23525 [USK96441.1]
  LIS81_26650 [USK97018.1]
  LIS81_18160 [USK95408.1]
  LIS81_18120 [USK95402.1]
  LIS81_13010 [USK99417.1]
  LIS81_25930 [USK96878.1]
  LIS81_18130 [USK99608.1]
  LIS81_07875 (BshA) [USK98472.1]
  LIS81_18110 [USK95400.1]
  LIS81_18155 [USK95407.1]
GT4+GT2
  LIS81_01685 [USK97343.1]
GT5
  LIS81_24085 (GlgA) [USK96546.1]
GT8
  LIS81_18135 [USK95404.1]
GT26
  LIS81_13910 [USK94631.1]
  LIS81_26645 [USK97017.1]
GT28
  LIS81_02650 [USK97523.1]
  LIS81_18395 [USK95454.1]
  LIS81_19250 (MurG) [USK95621.1]
  LIS81_20990 (MurG) [USK95950.1]
GT32
  LIS81_18140 [USK99609.1]
GT35
  LIS81_24080 (GlgP) [USK96545.1]
GT51
  LIS81_02890 [USK97552.1]
  LIS81_07475 [USK98397.1]
  LIS81_05575 [USK98038.1]
  LIS81_07945 [USK98486.1]
  LIS81_11485 [USK99143.1]
  LIS81_26420 [USK96973.1]
GT102
  LIS81_11170 [USK99086.1]
GT119
  LIS81_20505 [USK95861.1]
  LIS81_06180 [USK98155.1]
  LIS81_19255 (SpovE) [USK95622.1]
  LIS81_19435 (FtsW) [USK95653.1]
GT122
  LIS81_18145 [USK95405.1]
PLnc
  LIS81_25915 (fragment) [USK96875.1]
CE4
  LIS81_02525 (PdaA) [USK97500.1]
  LIS81_17680 (PdaB) [USK99605.1]
  LIS81_18715 [USK95515.1]
  LIS81_14270 [USK94699.1]
  LIS81_00870 (PdaB) [USK97224.1]
  LIS81_09790 [USK98828.1]
  LIS81_09725 [USK98816.1]
  LIS81_25585 [USK96809.1]
  LIS81_09150 [USK98710.1]
CE9
  LIS81_09070 (NagA) [USK98695.1]
  LIS81_19990 (NagA) [USK99620.1]
  LIS81_09965 (NagA) [USK98862.1]
CE14
  LIS81_07870 (Bshb1) [USK98471.1]
AA10
  LIS81_13710 [USK94592.1]
AA10+CBM5
  LIS81_13550 [USK94561.1]
CBM34+GH13
  LIS81_19770 [USK95719.1]
CBM41+CBM48+GH13
  LIS81_13270 (PulA) [USK99463.1]
CBM48+GH13
  LIS81_24100 (GlgB) [USK96549.1]
CBM50
  LIS81_07630 [USK98426.1]
  LIS81_22010 (SpoviD) [USK96149.1]
  LIS81_21850 (SafA) [USK96117.1]
  LIS81_07595 [USK98420.1]
CBM50+CBM50
  LIS81_27140 [USK99749.1]
  LIS81_18470 [USK95468.1]
  LIS81_12300 [USK99292.1]
CBM50+CBM50+GH18
  LIS81_17630 [USK95311.1]
CBM68+CBM48+GH13
  LIS81_23235 (PulA) [USK96383.1]